TRB1 targets
Arabidopsis thaliana, PlantRegMap

Transcription factor gene: AT1G49950

Targets from ChIP-seq or literature (579):
AAE14, ABCA3, ABO6, ACBP3, ADT2, AGF1, AGL78, ALB3, ALPHA-SNAP2, AOAT2, APG2, ARP2, ASN1, AT1G01073, AT1G01830, AT1G02180, AT1G02190, AT1G02650, AT1G03100, AT1G05370, AT1G05510, AT1G05520, AT1G06540, AT1G09740, AT1G09870,
AT1G10330, AT1G10657, AT1G10730, AT1G11220, AT1G11440, AT1G12300, AT1G12380, AT1G12650, AT1G14210, AT1G14640, AT1G15240, AT1G15970, AT1G16080, AT1G16640, AT1G17520, AT1G18310, AT1G18320, AT1G18360, AT1G19835, AT1G20770, AT1G21530, AT1G23830, AT1G24130, AT1G24220, AT1G24580,
AT1G26500, AT1G26773, AT1G26940, AT1G27060, AT1G27100, AT1G27330, AT1G28540, AT1G29210, AT1G29465, AT1G29550, AT1G29570, AT1G29840, AT1G30515, AT1G31220, AT1G31620, AT1G31960, AT1G32470, AT1G33260, AT1G33490, AT1G34420, AT1G35220, AT1G35340, AT1G47578, AT1G47980, AT1G48120,
AT1G48550, AT1G49920, AT1G50020, AT1G50760, AT1G52430, AT1G53540, AT1G53660, AT1G55140, AT1G57980, AT1G58120, AT1G58122, AT1G60300, AT1G61890, AT1G62045, AT1G62780, AT1G62914, AT1G63250, AT1G64385, AT1G65050, AT1G66510, AT1G66660, AT1G67720, AT1G67910, AT1G68340, AT1G68400,
AT1G68875, AT1G69630, AT1G69680, AT1G69910, AT1G70820, AT1G71490, AT1G71500, AT1G71760, AT1G71780, AT1G73700, AT1G74280, AT1G74390, AT1G74820, AT1G74870, AT1G79070, AT1G79540, AT1G80400, AT1G80700, AT1G80880, AT1G80970, AT2G02660, AT2G02890, AT2G03550, AT2G04070, AT2G15900,
AT2G18465, AT2G19680, AT2G20480, AT2G20710, AT2G20790, AT2G21210, AT2G21250, AT2G22120, AT2G22690, AT2G22795, AT2G24510, AT2G24600, AT2G24620, AT2G25300, AT2G25605, AT2G26600, AT2G28940, AT2G31150, AT2G31335, AT2G31540, AT2G35140, AT2G35820, AT2G36690, AT2G37320, AT2G38150,
AT2G38160, AT2G38640, AT2G41130, AT2G41312, AT2G41470, AT2G42110, AT2G42190, AT2G42230, AT2G42240, AT2G42270, AT2G43180, AT2G43720, AT2G44630, AT2G44640, AT2G45990, AT2G46190, AT2G46850, AT2G46915, AT2G47090, AT3G01360, AT3G02400, AT3G04020, AT3G05220, AT3G05320, AT3G05350,
AT3G05940, AT3G06310, AT3G07150, AT3G07260, AT3G07920, AT3G07930, AT3G08520, AT3G08870, AT3G08880, AT3G10040, AT3G10060, AT3G10330, AT3G10590, AT3G12190, AT3G12420, AT3G12950, AT3G13070, AT3G13229, AT3G13857, AT3G13910, AT3G14475, AT3G15140, AT3G16020, AT3G17020, AT3G17430,
AT3G20790, AT3G21480, AT3G21805, AT3G22150, AT3G22723, AT3G23750, AT3G24615, AT3G25460, AT3G25580, AT3G25727, AT3G25855, AT3G26115, AT3G27340, AT3G28620, AT3G44020, AT3G44100, AT3G48820, AT3G50825, AT3G51450, AT3G52240, AT3G52670, AT3G53075, AT3G53380, AT3G54085, AT3G55160,
AT3G55290, AT3G55310, AT3G55600, AT3G55640, AT3G55780, AT3G56210, AT3G56460, AT3G56760, AT3G56890, AT3G56920, AT3G57157, AT3G57280, AT3G57350, AT3G57720, AT3G58193, AT3G59450, AT3G60897, AT3G61410, AT4G00234, AT4G00560, AT4G01350, AT4G01570, AT4G01995, AT4G02100, AT4G02425,
AT4G03935, AT4G05040, AT4G05475, AT4G12210, AT4G13620, AT4G13960, AT4G15240, AT4G16710, AT4G18720, AT4G19440, AT4G20030, AT4G20690, AT4G20720, AT4G21870, AT4G22305, AT4G22810, AT4G23820, AT4G24970, AT4G26580, AT4G26582, AT4G26660, AT4G26795, AT4G27415, AT4G28005, AT4G31050,
AT4G31210, AT4G31740, AT4G32430, AT4G33280, AT4G33420, AT4G33740, AT4G34270, AT4G34660, AT4G35610, AT4G37022, AT4G39361, AT5G02650, AT5G02860, AT5G04790, AT5G04885, AT5G05200, AT5G05435, AT5G05830, AT5G05900, AT5G06350, AT5G06580, AT5G06610, AT5G07600, AT5G08050, AT5G08090,
AT5G08670, AT5G09755, AT5G10460, AT5G10910, AT5G11330, AT5G11360, AT5G12150, AT5G13225, AT5G13230, AT5G14770, AT5G17250, AT5G17570, AT5G21070, AT5G21280, AT5G22090, AT5G22690, AT5G24100, AT5G25230, AT5G25510, AT5G25790, AT5G26800, AT5G27110, AT5G27920, AT5G37010, AT5G37870,
AT5G38386, AT5G38390, AT5G38570, AT5G38990, AT5G41050, AT5G41870, AT5G42325, AT5G42410, AT5G42670, AT5G43440, AT5G43640, AT5G43820, AT5G44230, AT5G44490, AT5G44730, AT5G44850, AT5G45469, AT5G45790, AT5G46100, AT5G47160, AT5G49420, AT5G50000, AT5G50450, AT5G51110, AT5G52960,
AT5G53930, AT5G54531, AT5G54550, AT5G55830, AT5G56120, AT5G56700, AT5G57820, AT5G58410, AT5G58950, AT5G58990, AT5G59662, AT5G59690, AT5G59732, AT5G59990, AT5G60142, AT5G60190, AT5G60570, AT5G60730, AT5G62360, AT5G63100, AT5G64320, AT5G65440, AT5G65840, AT5G66290, AT5G66520,
ATCOAE, ATE2, ATGP4, ATSPO11-1, AtSPO22, ATX1, BARD1, BGAL4, BGLU31, BGLU4, BHLH101, BIOF, BIP1, c-NAD-MDH2, CAB3, CAX3, CBF2, CDC20.4, CDT1A, CHR5, CIP4, CLASP, CLE44, CMPG1, CNGC18,
COS1, Cpn60alpha2, CRK31, CRT1b, CSLD5, CTF18, CUL3B, CYCA1;1, CYCA3;1, CYCB1;1, CYCB3;1, CYCD1;1, CYCT1;2, CYL1, CYP704A1, CYP705A18, CYP714A2, CYP71B36, CYP89A6, D2HGDH, DABB1, DAZ3, DEP, DGAT2, DGK1,
DIR6, DPMS1, DREB1A, DRIP1, EBS1, EMB1006, emb1513, EMB175, EMB1789, EMB1873, emb2191, EMB2271, EMB2423, EMB2757, EMP1, ENO1, EP1, ERF1-3, ERF38, ERS2, EXPB3, F3H, FBA5, FBS2, FER2,
FOLB2, FRO6, GAMMA CAL1, GC4, GLY2, GLY3, GPCR, GRF12, GUT1, HAC4, HCS1, HOL2, HY5, IAA14, IAMT1, ICK5, iqd8, ISPF, KCS1, KCS14, KCS16, KNAT6, KRP6, La2, LACS9,
LEA7, LPA19, LUT2, MAN6, MEE67, MEF8, MFP1, MIR165a, MIR400, MIR823, MIR829, MLH3, MOL1, NAC100, NDF5, NET4A, NF-YB5, NIP2;1, NTRC, OBP2, OFP12, OFP17, OMR1, ORC5, OTC,
PBS2, PDH-E1 BETA, PDIL2-3, PDV1, PEP, PEPR2, PERK13, PHT3;1, PIP5K6, PMD2, PME5, PNC2, POP2, POR C, PPD5, PRA1.G1, PRT6, PS1, PSAH-1, PSKR2, PSRP5, PUB19, RAB6A, RABA4a, RBCS1B,
RBCS2B, RBOHB, REM1, RH36, RIBA3, RKD3, RLK, RLM3, ROC7, RPF2, RPP13, RTM3, SAP130a, SAP130b, SAR1B, SAUL1, scpl16, SEC5B, SERK1, SGR4, SIP3, SNOR37-2, SOB3, SOM, SQP1,
SR30, SSE1, STR16, SUVR4, TCX2, TES, TGH, THFS, Tic22-III, TOC75-IV, TRFL7, TRM21, TRM28, TRO, TTL, UAP56b, UBC19, UBP11, UBQ9, UGT74D1, UTr7, VAD1, VAMP714, WAK2, WRKY29,
WRKY48, WRKY53, XXT4, YLS9
